Fructose and mannose metabolism in Acetatifactor muris GP69
Subsystem of AGORA2 Acetatifactor muris GP69, a genome-scale metabolic model of Acetatifactor muris GP69, version 2.01. It holds 11 reactions and 18 genes.

reaction | equation | compartment | EC | gene rule | PMID
D-Fructose 1-Phosphate D-Glyceraldehyde-3-Phosphate-Lyase | D-Fructose 1-phosphate <-> Dihydroxyacetone phosphate + D-Glyceraldehyde | cytosol | 4.1.2.13 | BN2512_RS07360 | -
L-fucose isomerase | L-fucose <-> L-fuculose | cytosol | 5.3.1.25 | BN2512_RS22340 | -
Mannose-1-Phosphate Guanylyltransferase (GDP) | GDP + H+ + D-Mannose 1-phosphate -> GDP-alpha-D-mannose(2-) + phosphate | cytosol | 2.7.7.22 | BN2512_RS14315 | -
GDP-D-Mannose Dehydratase | GDP-alpha-D-mannose(2-) -> GDP-4-dehydro-6-deoxy-alpha-D-mannose(2-) + H2O | cytosol | 4.2.1.47 | BN2512_RS14325 | -
GDP-L-Fucose Synthase | GDP-4-dehydro-6-deoxy-alpha-D-mannose(2-) + H+ + NADPH -> GDP-L-fucose(2-) + NADP+ | cytosol | 1.1.1.271 | BN2512_RS10870 | -
Mannose-6-Phosphate Isomerase | D-Mannose 6-phosphate <-> D-Fructose 6-phosphate | cytosol | 5.3.1.8 | BN2512_RS06660 | -
Alpha-galactosidase (EC 3.2.1.22) | H2O + mannotriose (beta-1,4) <-> D-Galactose + Melibiose | cytosol | 3.2.1.22 | BN2512_RS03380 or BN2512_RS16010 or BN2512_RS23660 or BN2512_RS06915 or BN2512_RS09195 or BN2512_RS12795 or BN2512_RS17660 | -
L-rhamnose isomerase | L-Rhamnose <-> L-Rhamnulose | cytosol | 5.3.1.14 | BN2512_RS10905 | -
rhamnulokinase | ATP + L-Rhamnulose -> ADP + H+ + L-Rhamnulose 1-phosphate | cytosol | 2.7.1.5 | BN2512_RS10900 | -
D-Sorbitol Dehydrogenase (D-Fructose Producing) | NAD+ + D-glucitol -> D-Fructose + H+ + NADH | cytosol | 1.1.1.14, 1.1.1.15 | BN2512_RS25135 or BN2512_RS01850 | -
Hexokinase (D-Fructose:ATP) | ATP + D-Fructose -> ADP + D-Fructose 6-phosphate + H+ | cytosol | 2.7.1.1, 2.7.1.4 | BN2512_RS06655 | -

Genes: BN2512_RS07360, BN2512_RS22340, BN2512_RS10870, BN2512_RS14325, BN2512_RS06655, BN2512_RS14315, BN2512_RS06660, BN2512_RS03380, BN2512_RS16010, BN2512_RS23660, BN2512_RS06915, BN2512_RS09195, BN2512_RS12795, BN2512_RS17660, BN2512_RS10905, BN2512_RS10900, BN2512_RS25135, BN2512_RS01850